MapMan bin: Coenzyme metabolism > iron-sulfur cluster assembly machinery > plastidial SUF system > assembly phase > SUF-SE sulfur transfer complex > cysteine desulfurase activator component SUF-E2/3
Species: Tripterygium wilfordii
Database: MapMan bin assignment (PLAZA 5.0)
Identifier: 7.11.1.1.2.3
Parent bin: Coenzyme metabolism > iron-sulfur cluster assembly machinery > plastidial SUF system > assembly phase > SUF-SE sulfur transfer complex

Genes assigned to this bin (2):
- TWI23G1317
- TWI39G0950
